Gut microbiome atlas model msp_0879, a genome-scale metabolic model of unclassified Faecalibacterium (metagenomic species pangenome msp_0879): subsystems with one or two reactions
The model file names no subsystems; reactions are grouped by the subsystem or pathway that their identifiers have in BiGG, VMH, KEGG or MetaCyc, so a group may be only a fragment of its pathway.

- H2O + PPi => 2 Phosphate + 2 H+ in the cytosol. Pyrophosphate phosphohydrolase (EC 3.6.1.1), no gene assigned.
Subsystem: (aminomethyl)phosphonate degradation

- NADH + 2 H+ + Hydroxylamine => H2O + NAD + NH3 in the cytosol. Ammonia:(acceptor) oxidoreductase (EC 1.7.1.10, 1.7.99.1), no gene assigned.
- ADP + Carbamoylphosphate => ATP + H+ + Carbamate in the cytosol. ATP:carbamate phosphotransferase (EC 2.7.2.2), no gene assigned.
Subsystem: Nitrogen metabolism

- Phosphate + Acetyl-CoA + H+ <=> CoA + Acetylphosphate in the cytosol. Acetyl-CoA:orthophosphate acetyltransferase (EC 2.3.1.8), no gene assigned.
Subsystem: Taurine and hypotaurine metabolism

- H2O + Glucose-1-phosphate => Phosphate + D-Glucose + H+ in the cytosol. D-Glucose-1-phosphate phosphohydrolase (EC 3.1.3.10), no gene assigned.
Subsystem: glucose and glucose-1-phosphate degradation

- L-Alanine <=> D-Alanine in the cytosol. L-Alanine racemase (EC 5.1.1.1), no gene assigned.
- ATP + 2 D-Alanine => ADP + Phosphate + H+ + Ala-Ala in the cytosol. D-AlanineD-Alanine ligase (ADP-forming) (EC 6.3.2.4), no gene assigned.
Subsystem: D-Alanine metabolism

- HMG-CoA <=> Acetyl-CoA + Acetoacetate in the cytosol. (S)-3-Hydroxy-3-methylglutaryl-CoA acetoacetate-lyase (EC 4.1.3.4), no gene assigned.
- Succinyl-CoA + Acetoacetate <=> Succinate + Acetoacetyl-CoA in the cytosol. Succinyl-CoA:3-oxo-acid CoA-transferase (EC 2.8.3.5), no gene assigned.
Subsystem: Synthesis and degradation of ketone bodies

- L-Lysine + H+ => CO2 + Cadaverine in the cytosol. L-Lysine carboxy-lyase (EC 4.1.1.18), no gene assigned.
- Glycine + 4-Trimethylammoniobutanal <=> 3-Hydroxy-N6,N6,N6-trimethyl-L-lysine in the cytosol. 5,10-Methylenetetrahydrofolate:glycine hydroxymethyltransferase (EC 2.1.2.1, 4.1.2.-), no gene assigned.
Subsystem: Lysine degradation

- H2O + 3-phosphoadenylylsulfate => Phosphate + H+ + APS in the cytosol. 3'-Phospho-5'-adenylyl sulfate 3'(2')-phosphohydrolase (EC 3.1.3.7), no gene assigned.
- 3 NADPH + 4 H+ + Sulfite => 3 H2O + 3 NADP + H2S in the cytosol. hydrogen-sulfide:NADP+ oxidoreductase (EC 1.8.1.2, 1.8.2.2), no gene assigned.
Subsystem: Sulfur metabolism

- MTTL + O-Acetyl-L-homoserine => Acetate + L-Methionine + H+ in the cytosol. O-Acetyl-L-homoserine acetate-lyase (adding methanethiol) (EC 2.5.1.49, 4.2.99.10), no gene assigned.
Subsystem: S-methyl-5-thio-alpha-D-ribose 1-phosphate degradation II

- O2 + L-Tryptophan => H2O + CO2 + Indole-3-acetamide in the cytosol. L-Tryptophan:oxygen 2-oxidoreductase(decarboxylating) (EC 1.13.12.3), no gene assigned.
Subsystem: Tryptophan metabolism

- ATP + L-Lysine + beta-Alanine => PPi + AMP + beta-Alanyl-L-lysine in the cytosol. L-Lysine:beta-alanine ligase (AMP-forming) (EC 6.3.2.11), no gene assigned.
- ATP + L-Arginine + beta-Alanine => PPi + AMP + beta-Alanyl-L-arginine in the cytosol. L-Arginine:beta-alanine ligase (AMP-forming) (EC 6.3.2.11), no gene assigned.
Subsystem: beta-Alanine metabolism

- D-fructose-6-phosphate + Glyceraldehyde3-phosphate <=> D-Xylulose5-phosphate + D-Erythrose4-phosphate in the cytosol. D-Fructose 6-phosphate:D-glyceraldehyde-3-phosphate glycolaldehyde (EC 2.2.1.1), no gene assigned.
Subsystem: Carbon fixation in photosynthetic organisms

- H2O + 3-Fumarylpyruvate => Pyruvate + H+ + Fumarate in the cytosol. 3-Fumarylpyruvate acylhydrolase (EC 3.7.1.5), no gene assigned.
- NADH + H+ + 3,4-Dihydroxymandelaldehyde => NAD + 3,4-Dihydroxyphenylethyleneglycol in the cytosol. 3,4-Dihydroxyphenylethyleneglycol:NAD+ oxidoreductase (EC 1.1.1.1), no gene assigned.
Subsystem: Tyrosine metabolism

- H2O + Inositol 1-phosphate => Phosphate + H+ + L-Inositol in the cytosol. myo-Inositol 1-phosphate phosphahydrolase (EC 3.1.3.25), no gene assigned.
- H2O + Inositol 4-phosphate => Phosphate + H+ + L-Inositol in the cytosol. myo-Inositol 4-phosphate phosphahydrolase (EC 3.1.3.25), no gene assigned.
Subsystem: Inositol phosphate metabolism

- H2O + Benzoyl phosphate => Phosphate + 2 H+ + Benzoate in the cytosol. Benzoyl phosphate phosphohydrolase (EC 3.6.1.7), no gene assigned.
- FMN + (S)-Mandelate => FMNH2 + Benzoylformate in the cytosol. rxn07479 (EC 1.1.2.-), no gene assigned.
Subsystem: Aminobenzoate degradation

- ATP + Sedoheptulose7-phosphate => ADP + Sedoheptulose 1,7-bisphosphate in the cytosol. ATP:Sedoheptulose 7-phosphate 1-phosphotransferase (EC 2.7.1.11), no gene assigned.
Subsystem: sedoheptulose bisphosphate bypass

- ATP + Propionyl-CoA + H2CO3 => ADP + Phosphate + H+ + D-methylmalonyl-CoA in the cytosol. Propanoyl-CoA:carbon-dioxide ligase (ADP-forming) (EC 6.4.1.3), no gene assigned.
Subsystem: Valine, leucine and isoleucine degradation

- Pyruvate + L-Aspartate4-semialdehyde => 2 H2O + H+ + Dihydrodipicolinate in the cytosol. L-Aspartate-4-semialdehyde hydro-lyase (adding pyruvate and (EC 4.2.1.52), no gene assigned.
Subsystem: L-lysine biosynthesis I

- Succinyl-CoA + Itaconate <=> Succinate + Itaconyl-CoA in the cytosol. Succinyl-CoA:citramalate CoA-transferase (EC 2.8.3.7), no gene assigned.
Subsystem: C5-Branched dibasic acid metabolism

- 2-Oxoglutarate + dTDP-4-amino-4,6-dideoxy-D-glucose => L-Glutamate + dTDP-4-oxo-6-deoxy-D-glucose in the cytosol. dTDP-4-amino-4,6-dideoxy-D-glucose:2-oxoglutarate aminotransferase (EC 2.6.1.33), no gene assigned.
Subsystem: Polyketide sugar unit biosynthesis

- H2O + 3-oxoadipate-enol-lactone => H+ + 3-Oxoadipate in the cytosol. 4-Carboxymethylbut-3-en-4-olide enol-lactonohydrolase (EC 3.1.1.24), no gene assigned.
Subsystem: Benzoate degradation

- (S)-3-Hydroxybutyryl-CoA <=> H2O + Crotonyl-CoA in the cytosol. (S)-3-Hydroxybutanoyl-CoA hydro-lyase (EC 4.2.1.17), no gene assigned.
- NADH + H+ + RCHO => NAD + 1-Alcohol in the cytosol. primary_alcohol:NAD+ oxidoreductase (EC 1.1.1.1, 1.1.1.71), no gene assigned.
Subsystem: Fatty Acid Degradation

- H2O + Isochorismate => Pyruvate + 2,3-Dihydroxy-2,3-dihydrobenzoate in the cytosol. Isochorismate pyruvate-hydrolase (EC 3.3.2.1), no gene assigned.
Subsystem: Biosynthesis of siderophore group nonribosomal peptides

- O-Acetyl-L-serine + Selenide <=> Acetate + H+ + Selenocysteine in the cytosol. O3-Acetyl-L-serine acetate-lyase (adding hydrogen sulfide) (EC 2.5.1.47), no gene assigned.
Subsystem: superpathway of seleno-compound metabolism

- 2-Oxoglutarate + dTDP-4-amino-4,6-dideoxy-D-galactose => L-Glutamate + dTDP-4-oxo-6-deoxy-D-glucose in the cytosol. dTDP-4-amino-4,6-dideoxy-D-galactose:2-oxoglutarate aminotransferase (EC 2.6.1.59, 2.6.1.33), no gene assigned.
Subsystem: enterobacterial common antigen biosynthesis

- H2O + 3-Ketolactose => beta-D-Glucose + 3-Keto-beta-D-galactose in the cytosol. 3-Ketolactose galactohydrolase (EC 3.2.1.23), no gene assigned.
Subsystem: lactose degradation II

- H2O + Chloroacetic acid <=> H+ + Cl- + Glycolate in the cytosol. Chloroacetic acid halidohydrolase (EC 3.8.1.2, 3.8.1.3), no gene assigned.
Subsystem: Chlorocyclohexane and chlorobenzene degradation

- UDP-N-acetyl-D-mannosamine + Undecaprenyl diphospho N-acetyl-glucosamine <=> UDP + N-Acetyl-beta-D-mannosaminyl-1,4-N-acetyl-D- glucosaminyldiphosphoundecaprenol in the cytosol. UDP-N-acetyl-D-mannosamine:N-acetyl-beta-D- (EC 2.4.1.187), no gene assigned.
Subsystem: poly(ribitol phosphate) wall teichoic acid biosynthesis I (B. subtilis)

- NADH + FMN + H+ => NAD + FMNH2 in the cytosol. FMNH2:NAD+ oxidoreductase (EC 1.5.1.29), no gene assigned.
- NADPH + FMN + H+ => NADP + FMNH2 in the cytosol. FMNH2:NADP+ oxidoreductase (EC 1.5.1.29), no gene assigned.
Subsystem: Butirosin and neomycin biosynthesis

- ribose-5-phosphate + Aminofructose 6-phosphate => Sedoheptulose7-phosphate + Iminoerythrose 4-phosphate in the cytosol. sedoheptulose-7-phosphate:D-glyceraldehyde-3-phosphate (EC 2.2.1.1), no gene assigned.
Subsystem: Biosynthesis of ansamycins

- FMN + (S)-4-Hydroxymandelate => FMNH2 + 4-Hydroxybenzoylformate in the cytosol. rxn04482, no gene assigned.
Subsystem: Biosynthesis of vancomycin group antibiotics

- NADH + H+ + 1-Naphthaldehyde => NAD + 1-Naphthalenemethanol in the cytosol. alcohol:NAD+ oxidoreductase (EC 1.1.1.1), no gene assigned.
- NADH + H+ + 2-Naphthaldehyde => NAD + (2-Naphthyl)methanol in the cytosol. alcohol:NAD+ oxidoreductase (EC 1.1.1.1), no gene assigned.
Subsystem: Naphthalene degradation

- NADP + 1,2-Dihydronaphthalene-1,2-diol => NADPH + H+ + 1,2-Naphthalenediol in the cytosol. 1,2-Dihydronaphthalene-1,2-diol dehydrogenase (EC 1.3.1.20), no gene assigned.
Subsystem: Metabolism of xenobiotics by cytochrome P450

- ATP + CoA + H+ + Myristic acid => PPi + AMP + Myristoyl-CoA in the cytosol. fatty-acid--CoA ligase (tetradecanoate) (EC 6.2.1.3), no gene assigned.
Subsystem: long-chain fatty acid activation

- GDP-mannose + Dolichyl phosphate <=> GDP + Dolichyl phosphate D-mannose in the cytosol. GDPmannose:dolichyl-phosphate O-beta-D-mannosyltransferase (EC 2.4.1.83), no gene assigned.
Subsystem: N-Glycan biosynthesis

- Acyl-CoA + 1-Alkyl-sn-glycero-3-phosphate => CoA + 2-Acyl-1-alkyl-sn-glycero-3-phosphate in the cytosol. Acetyl-CoA:1-alkyl-sn-glycero-3-phosphate 2-O-acetyltransferase (EC 2.3.1.51), no gene assigned.
Subsystem: Ether lipid metabolism

- H2O + GM2 => N-Acetyl-D-chondrosamine + GM3 in the cytosol. N-Acetyl-D-galactosaminyl-(N-acetylneuraminyl)-D-galactosyl-D- (EC 3.2.1.52), no gene assigned.
Subsystem: Glycosphingolipid biosynthesis - ganglio series

- H2O + Penam => H+ + Penicilloic acid in the cytosol. Penicillin hydrolase (EC 3.5.2.6), no gene assigned.
Subsystem: Penicillin and cephalosporin biosynthesis

- 2 ATP + NH3 + H2CO3 => 2 ADP + Phosphate + H+ + Carbamoylphosphate in the cytosol. rxn07456 (EC 6.3.5.5), no gene assigned.
Subsystem: UREA CYCLE

- H2O + Ala-Ala <=> 2 D-Alanine in the cytosol. D-Ala-D-Ala dipeptidase (EC 3.4.13.22, 3.4.17.14), no gene assigned.
Subsystem: vancomycin resistance I

- H2O + L-Galactose 1-phosphate => Phosphate + H+ + L-Galactose in the cytosol. rxn07489 (EC 3.1.3.-), no gene assigned.
Subsystem: Ascorbate and aldarate metabolism

- NADPH + H+ + 3-Oxostearoyl-CoA => NADP + 3-Hydroxystearoyl-CoA in the cytosol. rxn07573 (EC 1.1.1.-), no gene assigned.
Subsystem: Biosynthesis of unsaturated fatty acids

- NADH + H+ + (2E)-Hexadecenoyl-[acp] => NAD + Palmitoyl-ACP in the cytosol. enoyl-[acyl-carrier-protein] reductase (NADH) (n-C16:0) (EC 1.3.1.9), no gene assigned.
Subsystem: superpathway of fatty acid biosynthesis II (plant)

- Glycerol-3-phosphate + strcoa => CoA + 1-octadecanoyl-sn-glycerol 3-phosphate in the cytosol. stearoyl-glycerol-3-phosphate O-acyltransferase (EC 2.3.1.15), no gene assigned.
Subsystem: superpathway of phospholipid biosynthesis I (bacteria)

- H2O + Luteolin 7-O-[beta-D-glucuronosyl-(1->2)-beta-D-glucuronide]-4'-O-beta-D- glucuronide => Glucuronate + Luteolin 7-O-beta-D-diglucuronide in the cytosol. beta-D-glucuronoside glucuronosohydrolase (EC 3.2.1.31), no gene assigned.
Subsystem: Flavone and flavonol biosynthesis

- H2O + Monoethylglycinexylidide <=> H+ + 2,6-DMA + N-Ethylglycine in the cytosol. Monoethylglycinexylidide amidohydrolase (EC 3.1.1.1), no gene assigned.
Subsystem: Drug metabolism - cytochrome P450

- Acetyl-CoA + Demethylphosphinothricin <=> CoA + N-Adpt in the cytosol. acetyl-CoA:demethylphosphinothricin N-acetyltransferase (EC 2.3.1.-, 2.3.1.183), no gene assigned.
Subsystem: Phosphonate and phosphinate metabolism

- NAD + trans-3-Chloro-2-propene-1-ol <=> NADH + H+ + 3-Chloroallyl aldehyde in the cytosol. trans-3-Chloro-2-propene-1-ol:NAD+ oxidoreductase (EC 1.1.1.1), no gene assigned.
- NAD + cis-3-Chloro-2-propene-1-ol <=> NADH + H+ + cis-3-Chloroallyl aldehyde in the cytosol. cis-3-Chloro-2-propene-1-ol:NAD+ oxidoreductase (EC 1.1.1.1), no gene assigned.
Subsystem: Chloroalkane and chloroalkene degradation

- ADP [cytosol] + Phosphate [cytosol] + 4 H+ [extracellularC] => H2O [cytosol] + ATP [cytosol] + 3 H+ [cytosol]. ATP synthase (four protons for one ATP) (periplasm) (EC 3.6.3.14, 7.1.2.2), no gene assigned.
Subsystem: ATP biosynthesis

- ADP + Phosphate + Isovaleryl-CoA => ATP + CoA + Isovaleric acid in the cytosol. 4-Methyl-2-oxopentanoate:NAD+ oxidoreductase (EC 1.2.1.25), no gene assigned.
Subsystem: L-leucine degradation I